# Solute transport > carrier-mediated transport > MFS superfamily > anion transporter (Fabaceae-N70)

Organism: Micromonas commoda
Source: MapMan bin assignment (PLAZA 5.0)

Genes assigned to this bin (3):
- MCO09G592
- MCO04G547
- MCO14G087

Identifier: 24.2.2.16
Parent bin: Solute transport > carrier-mediated transport > MFS superfamily
